Glycine cleavage in Natrononativus amylolyticus CGA73

Genome GCF_024362525.1 (Euryarchaeota); 5 of 5 orthologous groups present.

- GcvP1, Glycine cleavage system protein P (pyridoxal-binding), N-terminal domain (COG0403; EC 1.4.4.2): NMQ11_RS08500 (WP_255167187.1, 445 aa)
  N(6)-[(R)-lipoyl]-L-lysyl-[glycine-cleavage complex H protein] + glycine + H(+) = N(6)-[(R)-S(8)-aminomethyldihydrolipoyl]-L-lysyl-[glycine-cleavage complex H protein] + CO2
- GcvP2, Glycine cleavage system protein P (pyridoxal-binding), C-terminal domain (COG1003; EC 1.4.4.2): NMQ11_RS08505 (WP_255167188.1, 490 aa)
  N(6)-[(R)-lipoyl]-L-lysyl-[glycine-cleavage complex H protein] + glycine + H(+) = N(6)-[(R)-S(8)-aminomethyldihydrolipoyl]-L-lysyl-[glycine-cleavage complex H protein] + CO2
- GcvT, Glycine cleavage system protein T (aminomethyltransferase) (COG0404; EC 2.1.2.10): NMQ11_RS06405 (WP_255170582.1, 367 aa), NMQ11_RS08470 (WP_255167159.1, 365 aa)
  N(6)-[(R)-S(8)-aminomethyldihydrolipoyl]-L-lysyl-[protein] + (6S)-5,6,7,8-tetrahydrofolate = N(6)-[(R)-dihydrolipoyl]-L-lysyl-[protein] + (6R)-5,10-methylene-5,6,7,8-tetrahydrofolate + NH4(+)
- GcvH, Glycine cleavage system protein H (lipoate-binding) (COG0509): NMQ11_RS08465 (WP_255167157.1, 127 aa)
- Lpd, Dihydrolipoyl dehydrogenase (COG1249; EC 1.8.1.4): NMQ11_RS01230 (WP_255169572.1, 494 aa), NMQ11_RS13215 (WP_255168918.1, 483 aa), NMQ11_RS14800 (WP_255169217.1, 472 aa)
  N(6)-[(R)-dihydrolipoyl]-L-lysyl-[protein] + NAD(+) = N(6)-[(R)-lipoyl]-L-lysyl-[protein] + NADH + H(+)
